# Lipid metabolism > glycerolipid metabolism > phosphatidylcholine biosynthesis > acyl-CoA:lysophosphatidylcholine acyltransferase

Organism: Lotus japonicus
Source: MapMan bin assignment (MapMan store resource 543)

Genes assigned to this bin (1):
- lotjagi4g1v0220100

Identifier: 5.2.5.6
Parent bin: Lipid metabolism > glycerolipid metabolism > phosphatidylcholine biosynthesis
